Organism: Zea mays Ky21
Source: MaizeGDB_E2P2_Ky21 E2P2 pathway table (computationally predicted pathway/genome database)

Steps:
1. L-quinate + (E)-4-coumaroyl-CoA => trans-5-O-(4-coumaroyl)-D-quinate + coenzyme A (EC 2.3.1.133)
   enzyme: shikimate O-hydroxycinnamoyltransferase, encoded by Zm00031ab040410, Zm00031ab081270, Zm00031ab102210, Zm00031ab128490, Zm00031ab128520, Zm00031ab128530, Zm00031ab129420, Zm00031ab129440, Zm00031ab129450, Zm00031ab129470, Zm00031ab129480, Zm00031ab193500, Zm00031ab257390, Zm00031ab268520, Zm00031ab279310, Zm00031ab389120, Zm00031ab389130
2. H+ + trans-5-O-(4-coumaroyl)-D-quinate + dioxygen + NADPH => chlorogenate + H2O + NADP+ (EC 1.14.13.36)
   no enzyme is linked to this step in the database
3. shikimate + (E)-4-coumaroyl-CoA => 4-coumaroylshikimate + coenzyme A (EC 2.3.1.133)
   enzyme: shikimate O-hydroxycinnamoyltransferase, encoded by Zm00031ab040410, Zm00031ab081270, Zm00031ab102210, Zm00031ab128490, Zm00031ab128520, Zm00031ab128530, Zm00031ab129420, Zm00031ab129440, Zm00031ab129450, Zm00031ab129470, Zm00031ab129480, Zm00031ab193500, Zm00031ab257390, Zm00031ab268520, Zm00031ab279310, Zm00031ab389120, Zm00031ab389130
4. 4-coumaroylshikimate + NADPH + dioxygen + H+ => 5-O-caffeoylshikimate + NADP+ + H2O (EC 1.14.13.36)
   no enzyme is linked to this step in the database

Genes (17): Zm00031ab040410, Zm00031ab081270, Zm00031ab102210, Zm00031ab128490, Zm00031ab128520, Zm00031ab128530, Zm00031ab129420, Zm00031ab129440, Zm00031ab129450, Zm00031ab129470, Zm00031ab129480, Zm00031ab193500, Zm00031ab257390, Zm00031ab268520, Zm00031ab279310, Zm00031ab389120, Zm00031ab389130

Pathway name: chlorogenic acid biosynthesis II

Identifier: PWY-6040
Pathway class: Cinnamate Biosynthesis
Evidence in the reference record: computational

Summary (from the reference record of this pathway):
Chlorogenic acid 5-O-caffeoyl-D-quinic acid of the most widespread hydroxycinnamic acid derivatives in the plant kingdom. Their physiological roles include defense, disease resistance and role in growth regulation [PMID 2821918]. The reaction is strictly dependent on molecular oxygen and on NADPH as reducing cofactor. only one enzyme species which is responsible for the hydroxylation of the 5-O-(4-coumaric) esters of both D-quinate and shikimate. The activity of this enzyme is greatly increased by in vivo irradiation of the cells with blue/uv light. Biosynthesis of the predominant caffeic acid conjugates in carrot Daucus carota cells occurs via the corresponding 4-coumaric acid esters. Thus, in this system, 5-O-(4-coumaroyl)-D-quinate can be seen as the final intermediate in the chlorogenic acid pathway.
